One subsystem of EMBL GEMs Streptomyces griseoaurantiacus M045, a genome-scale metabolic model of Streptomyces griseoaurantiacus M045: 6 reactions and 4 genes.
The model file names no subsystems; reactions are grouped by the subsystem or pathway that their identifiers have in BiGG, VMH, KEGG or MetaCyc, so a group may be only a fragment of its pathway.

reaction | equation | compartment | EC | gene rule | PMID
3 4 dihydroxyphenylacetate 2 3 dioxygenase | O2 + 3-4-Dihydroxyphenylacetate -> H+ + 2-Hydroxy-5-carboxymethylmuconate-Semialdehyde | cytosol | 1.13.11.15 | - | -
4 carboxy 2 hydroxymuconate 6 semialdehyde dehydrogenase | H2O + NAD+ + 2-Hydroxy-5-carboxymethylmuconate-Semialdehyde -> 2 H+ + NADH + 5-Carboxymethyl-2-hydroxymuconate | cytosol | 1.2.1.60 | - | -
5 carboxymethyl 2 hydroxymuconate delta isomerase | 5-Carboxymethyl-2-hydroxymuconate -> 5-Carboxy-2-oxohept-3-enedioate | cytosol | 5.3.3.10 | - | -
5 carboxy 2 oxohept 3 enedioate decarboxylation | H+ + 5-Carboxy-2-oxohept-3-enedioate -> CO2 + 2-Hydroxyhepta-2-4-dienedioate | cytosol | - | WP_006138631.1 or WP_006144017.1 | -
2hh24dd hydratase | H2O + 2-Hydroxyhepta-2-4-dienedioate -> 4-Hydroxy-2-ketopimelate | cytosol | - | WP_006143522.1 | -
4h2kpi Lyase | 4-Hydroxy-2-ketopimelate -> Pyruvate + Succinic semialdehyde | cytosol | 4.1.2.52 | WP_006137142.1 | -

Subsystem: 4 hydroxyphenylacetate catabolism